EMBL GEMs Sphingobium japonicum UT26S: Alanine and Aspartate Metabolism
Organism: Sphingobium japonicum UT26S
6 reactions and 9 genes.
The model file names no subsystems; reactions are grouped by the subsystem or pathway that their identifiers have in BiGG, VMH, KEGG or MetaCyc, so a group may be only a fragment of its pathway.

- L-Alanine <-> D-Alanine in the cytosol. Alanine racemase (EC 5.1.1.1), encoded by alr [WP_013040023_1].
- 2-Oxoglutarate + L-Alanine <-> L-Glutamate + Pyruvate in the cytosol. L-alanine transaminase (EC 2.6.1.2), encoded by SJA_RS15365 [WP_007683089_1].
- 2-Oxoglutarate + L-Aspartate <-> L-Glutamate + Oxaloacetate in the cytosol. Aspartate transaminase (EC 2.6.1.1), encoded by SJA_RS03860 [WP_007687681_1] or SJA_RS09850 [WP_013040371_1] or SJA_RS18775 [WP_013053999_1].
- L-Asparagine + H2O -> L-Aspartate + Ammonium in the cytosol. L-asparaginase (EC 3.5.1.38), encoded by SJA_RS12195 [WP_013040759_1].
- L-Aspartate + ATP + L-Glutamine + H2O -> AMP + L-Asparagine + L-Glutamate + H+ + Diphosphate in the cytosol. Asparagine synthase (glutamine-hydrolysing) (EC 6.3.5.4), encoded by SJA_RS07125 [WP_013039876_1] or WP_013041637.1.
- L-Aspartate + H2O + O2 -> Hydrogen peroxide + Ammonium + Oxaloacetate in the cytosol. L-aspartate oxidase (EC 1.4.3.2), encoded by nadB [WP_013041045_1].

Genes: alr, SJA_RS15365, SJA_RS12195, SJA_RS07125, WP_013041637.1, nadB, SJA_RS03860, SJA_RS09850, SJA_RS18775